EMBL GEMs Arsenicicoccus bolidensis DSM 15745: Membrane Lipid Metabolism
Organism: Arsenicicoccus bolidensis DSM 15745
50 reactions and 25 genes.
The model file names no subsystems; reactions are grouped by the subsystem or pathway that their identifiers have in BiGG, VMH, KEGG or MetaCyc, so a group may be only a fragment of its pathway.

- Butanoyl-CoA + FAD ⇌ Crotonoyl-CoA + FADH2 in the cytosol. Acyl-CoA dehydrogenase (butanoyl-CoA) (EC 1.3.99.3), encoded by WP_029210105.1 or WP_029210369.1 or WP_029211338.1 or WP_029212464.1.
- (S)-3-Hydroxybutanoyl-CoA ⇌ Crotonoyl-CoA + H2O in the cytosol. 3-hydroxyacyl-CoA dehydratase (3-hydroxybutanoyl-CoA) (EC 4.2.1.55), encoded by WP_019285489.1 or WP_029210040.1 or WP_029210724.1 or WP_029211684.1 or WP_029211728.1 or WP_029211824.1 or WP_084412403.1 or WP_084412411.1.
- FAD + Hexanoyl-CoA (n-C6:0CoA) ⇌ FADH2 + Trans-Hex-2-enoyl-CoA in the cytosol. Acyl-CoA dehydrogenase (hexanoyl-CoA) (EC 1.3.99.3), encoded by WP_029210105.1 or WP_029210369.1 or WP_029211338.1 or WP_029212464.1.
- (S)-3-Hydroxyhexanoyl-CoA ⇌ H2O + Trans-Hex-2-enoyl-CoA in the cytosol. 3-hydroxyacyl-CoA dehydratase (3-hydroxyhexanoyl-CoA) (EC 4.2.1.74), encoded by WP_019285489.1 or WP_029210040.1 or WP_029210724.1 or WP_029211684.1 or WP_029211728.1 or WP_029211824.1 or WP_084412403.1 or WP_084412411.1.
- FAD + Octanoyl-CoA (n-C8:0CoA) ⇌ FADH2 + Trans-Oct-2-enoyl-CoA in the cytosol. Acyl-CoA dehydrogenase (octanoyl-CoA) (EC 1.3.99.3), encoded by WP_029210105.1 or WP_029210369.1 or WP_029211338.1.
- (S)-3-Hydroxyoctanoyl-CoA ⇌ H2O + Trans-Oct-2-enoyl-CoA in the cytosol. 3-hydroxyacyl-CoA dehydratase (3-hydroxyoctanoyl-CoA) (EC 4.2.1.74), encoded by WP_019285489.1 or WP_029210040.1 or WP_029210724.1 or WP_029211684.1 or WP_029211728.1 or WP_029211824.1 or WP_084412403.1 or WP_084412411.1.
- Dodecanoyl-CoA (n-C12:0CoA) + FAD → Trans-Dodec-2-enoyl-CoA + FADH2 in the cytosol. Acyl-CoA dehydrogenase (dodecanoyl-CoA) (EC 1.3.99.3), encoded by WP_029210105.1 or WP_029210369.1 or WP_029211338.1.
- (S)-3-Hydroxydodecanoyl-CoA ⇌ Trans-Dodec-2-enoyl-CoA + H2O in the cytosol. 3-hydroxyacyl-CoA dehydratase (3-hydroxydodecanoyl-CoA) (EC 4.2.1.74), encoded by WP_019285489.1 or WP_029210040.1 or WP_029211684.1 or WP_029211728.1 or WP_029211824.1 or WP_084412403.1 or WP_084412411.1.
- FAD + Tetradecanoyl-CoA (n-C14:0CoA) ⇌ FADH2 + Trans-Tetradec-2-enoyl-CoA in the cytosol. Acyl-CoA dehydrogenase (tetradecanoyl-CoA) (EC 1.3.99.3), encoded by WP_029210105.1 or WP_029210369.1 or WP_029211338.1.
- Tetradecenoyl-CoA (n-C14:1CoA) ⇌ Trans-Tetradec-2-enoyl-CoA in the cytosol. 3-cis-2-trans-enoyl-CoA isomerase (EC 5.3.3.8), encoded by WP_019285489.1 or WP_029210040.1 or WP_029211684.1 or WP_029211728.1 or WP_029211824.1 or WP_084412403.1 or WP_084412411.1.
- (S)-3-Hydroxytetradecanoyl-CoA ⇌ H2O + Trans-Tetradec-2-enoyl-CoA in the cytosol. 3-hydroxyacyl-CoA dehydratase (3-hydroxytetradecanoyl-CoA) (EC 4.2.1.74), encoded by WP_019285489.1 or WP_029210040.1 or WP_029210724.1 or WP_029211684.1 or WP_029211728.1 or WP_029211824.1 or WP_084412403.1 or WP_084412411.1.
- FAD + Stearoyl-CoA (n-C18:0CoA) ⇌ FADH2 + Trans-Octadec-2-enoyl-CoA in the cytosol. Acyl-CoA dehydrogenase (octadecanoyl-CoA), encoded by WP_029210105.1 or WP_029210369.1 or WP_029211338.1.
- Octadecenoyl-CoA (n-C18:1CoA) ⇌ Trans-Octadec-2-enoyl-CoA in the cytosol. 3-cis-2-trans-enoyl-CoA isomerase (EC 5.3.3.8), encoded by WP_019285489.1 or WP_029210040.1 or WP_029211684.1 or WP_029211728.1 or WP_029211824.1 or WP_084412403.1 or WP_084412411.1.
- (S)-3-Hydroxyoctadecanoyl-CoA ⇌ H2O + Trans-Octadec-2-enoyl-CoA in the cytosol. 3-hydroxyacyl-CoA dehydratase (3-hydroxyoctadecanoyl-CoA) (EC 4.2.1.134), encoded by WP_019285489.1 or WP_029210040.1 or WP_029211684.1 or WP_029211728.1 or WP_029211824.1 or WP_084412403.1 or WP_084412411.1.
- Hexadecenoyl-CoA (n-C16:1CoA) ⇌ Trans-Hexadec-2-enoyl-CoA in the cytosol. 3-cis-2-trans-enoyl-CoA isomerase (EC 5.3.3.8), encoded by WP_019285489.1 or WP_029210040.1 or WP_029211684.1 or WP_029211728.1 or WP_029211824.1 or WP_084412403.1 or WP_084412411.1.
- FAD + Palmitoyl-CoA (n-C16:0CoA) ⇌ FADH2 + Trans-Hexadec-2-enoyl-CoA in the cytosol. Acyl-CoA dehydrogenase (hexadecanoyl-CoA) (EC 1.3.99.3), encoded by WP_029210105.1 or WP_029210369.1 or WP_029211338.1.
- (S)-3-Hydroxyhexadecanoyl-CoA ⇌ H2O + Trans-Hexadec-2-enoyl-CoA in the cytosol. 3-hydroxyacyl-CoA dehydratase (3-hydroxyhexadecanoyl-CoA) (EC 4.2.1.74), encoded by WP_019285489.1 or WP_029210040.1 or WP_029210724.1 or WP_029211684.1 or WP_029211728.1 or WP_029211824.1 or WP_084412403.1 or WP_084412411.1.
- 2 Acetyl-CoA ⇌ Acetoacetyl-CoA + CoA in the cytosol. Acetyl-CoA C-acetyltransferase (EC 2.3.1.9), encoded by WP_029211489.1 or WP_029212237.1 or WP_029212533.1.
- Acetoacetyl-CoA + H+ + NADH ⇌ (S)-3-Hydroxybutanoyl-CoA + NAD+ in the cytosol. 3-hydroxyacyl-CoA dehydrogenase (acetoacetyl-CoA) (EC 1.1.1.35), encoded by WP_029210040.1 or WP_029210662.1 or WP_029211686.1.
- (S)-3-Hydroxybutanoyl-CoA + NAD+ → Acetoacetyl-CoA + H+ + NADH in the cytosol. 3-hydroxyacyl-CoA dehydrogenase (acetoacetyl-CoA) (EC 1.1.1.35), encoded by WP_029210040.1 or WP_029212463.1.
- Acetoacetyl-CoA + CoA → 2 Acetyl-CoA in the cytosol. 3-ketoacyl-CoA thiolase (EC 2.3.1.9), encoded by WP_029211489.1.
- Acetyl-CoA + Butanoyl-CoA ⇌ 3-Oxohexanoyl-CoA + CoA in the cytosol. Acetyl-CoA C-acyltransferase (butanoyl-CoA) (r) (EC 2.3.1.9), encoded by WP_019285487.1 or WP_029211489.1.
- 3-Oxohexanoyl-CoA + H+ + NADH ⇌ (S)-3-Hydroxyhexanoyl-CoA + NAD+ in the cytosol. 3-hydroxyacyl-CoA dehydrogenase (3-oxohexanoyl-CoA) (EC 1.1.1.35), encoded by WP_029210040.1 or WP_029210662.1 or WP_029211686.1.
- (S)-3-Hydroxyhexanoyl-CoA + NAD+ → 3-Oxohexanoyl-CoA + H+ + NADH in the cytosol. 3-hydroxyacyl-CoA dehydrogenase (3-oxohexanoyl-CoA) (EC 1.1.1.35), encoded by WP_029210040.1 or WP_029212463.1.
- Acetyl-CoA + Hexanoyl-CoA (n-C6:0CoA) ⇌ 3-Oxooctanoyl-CoA + CoA in the cytosol. Acetyl-CoA C-acyltransferase (hexanoyl-CoA) (r) (EC 2.3.1.9), encoded by WP_019285487.1 or WP_029211489.1.
- 3-Oxooctanoyl-CoA + H+ + NADH ⇌ (S)-3-Hydroxyoctanoyl-CoA + NAD+ in the cytosol. 3-hydroxyacyl-CoA dehydrogenase (3-oxooctanoyl-CoA) (EC 1.1.1.35), encoded by WP_029210040.1 or WP_029210662.1 or WP_029211686.1.
- (S)-3-Hydroxyoctanoyl-CoA + NAD+ → 3-Oxooctanoyl-CoA + H+ + NADH in the cytosol. 3-hydroxyacyl-CoA dehydrogenase (3-oxooctanoyl-CoA) (EC 1.1.1.35), encoded by WP_029210040.1 or WP_029212463.1.
- Acetyl-CoA + Octanoyl-CoA (n-C8:0CoA) ⇌ 3-Oxodecanoyl-CoA + CoA in the cytosol. Acetyl-CoA C-acyltransferase (octanoyl-CoA) (r) (EC 2.3.1.9), encoded by WP_019285487.1 or WP_029211489.1.
- 3-Oxodecanoyl-CoA + H+ + NADH ⇌ (S)-3-Hydroxydecanoyl-CoA + NAD+ in the cytosol. 3-hydroxyacyl-CoA dehydrogenase (3-oxodecanoyl-CoA) (EC 1.1.1.35), encoded by WP_029210040.1 or WP_029210662.1 or WP_029211686.1.
- (S)-3-Hydroxydecanoyl-CoA ⇌ Trans-Dec-2-enoyl-CoA + H2O in the cytosol. 3-hydroxyacyl-CoA dehydratase (3-hydroxydecanoyl-CoA) (EC 4.2.1.74), encoded by WP_019285489.1 or WP_029210040.1 or WP_029210724.1 or WP_029211684.1 or WP_029211728.1 or WP_029211824.1 or WP_084412403.1 or WP_084412411.1.
- Decanoyl-CoA (n-C10:0CoA) + FAD ⇌ Trans-Dec-2-enoyl-CoA + FADH2 in the cytosol. Acyl-CoA dehydrogenase (decanoyl-CoA) (EC 1.3.99.3), encoded by WP_029210105.1 or WP_029210369.1 or WP_029211338.1.
- (S)-3-Hydroxydecanoyl-CoA + NAD+ → 3-Oxodecanoyl-CoA + H+ + NADH in the cytosol. 3-hydroxyacyl-CoA dehydrogenase (3-oxodecanoyl-CoA) (EC 1.1.1.35), encoded by WP_029210040.1 or WP_029212463.1.
- Acetyl-CoA + Dodecanoyl-CoA (n-C12:0CoA) ⇌ 3-Oxotetradecanoyl-CoA + CoA in the cytosol. Acetyl-CoA C-acyltransferase (dodecanoyl-CoA) (r) (EC 2.3.1.9), encoded by WP_029211489.1.
- 3-Oxotetradecanoyl-CoA + H+ + NADH ⇌ (S)-3-Hydroxytetradecanoyl-CoA + NAD+ in the cytosol. 3-hydroxyacyl-CoA dehydrogenase (3-oxotetradecanoyl-CoA) (EC 1.1.1.35), encoded by WP_029210040.1 or WP_029210662.1 or WP_029211686.1.
- (S)-3-Hydroxytetradecanoyl-CoA + NAD+ → 3-Oxotetradecanoyl-CoA + H+ + NADH in the cytosol. 3-hydroxyacyl-CoA dehydrogenase (3-oxotetradecanoyl-CoA) (EC 1.1.1.35), encoded by WP_029210040.1 or WP_029212463.1.
- Acetyl-CoA + Tetradecanoyl-CoA (n-C14:0CoA) ⇌ 3-Oxohexadecanoyl-CoA + CoA in the cytosol. Acetyl-CoA C-acyltransferase (tetradecanoyl-CoA) (r) (EC 2.3.1.9), encoded by WP_019285487.1 or WP_029211489.1.
- 3-Oxohexadecanoyl-CoA + H+ + NADH ⇌ (S)-3-Hydroxyhexadecanoyl-CoA + NAD+ in the cytosol. 3-hydroxyacyl-CoA dehydrogenase (3-oxohexadecanoyl-CoA) (EC 1.1.1.35), encoded by WP_029210040.1 or WP_029210662.1 or WP_029211686.1.
- (S)-3-Hydroxyhexadecanoyl-CoA + NAD+ → 3-Oxohexadecanoyl-CoA + H+ + NADH in the cytosol. 3-hydroxyacyl-CoA dehydrogenase (3-oxohexadecanoyl-CoA) (EC 1.1.1.35), encoded by WP_029210040.1 or WP_029212463.1.
- 3-Oxooctadecanoyl-CoA + CoA ⇌ Acetyl-CoA + Palmitoyl-CoA (n-C16:0CoA) in the cytosol. Acetyl-CoA acyltransferase (hexadecanoyl-CoA), (r), encoded by WP_029211489.1.
- Acetyl-CoA + ATP + Bicarbonate → ADP + H+ + Malonyl-CoA + Phosphate in the cytosol. Acetyl-CoA carboxylase (EC 6.4.1.2), encoded by WP_029210727.1 and WP_084412940.1.
- Acyl carrier protein + Malonyl-CoA ⇌ CoA + Malonyl-[acyl-carrier protein] in the cytosol. Malonyl-CoA-ACP transacylase (EC 2.3.1.86), encoded by WP_029212726.1.
- Acetyl-ACP + H+ + Malonyl-[acyl-carrier protein] → Acyl carrier protein + Acetoacetyl-ACP + CO2 in the cytosol. Beta-ketoacyl-ACP synthase (EC 2.3.1.86), encoded by WP_019285099.1 or WP_029212728.1.
- Acyl carrier protein + Acetyl-CoA ⇌ Acetyl-ACP + CoA in the cytosol. Acetyl-CoA ACP transacylase (EC 2.3.1.86), encoded by WP_019285099.1 or (WP_019284666.1 and WP_019285099.1).
- Acetyl-CoA + H+ + Malonyl-[acyl-carrier protein] → Acetoacetyl-ACP + CO2 + CoA in the cytosol. Beta-ketoacyl-ACP synthase (2) (EC 2.3.1.180), encoded by WP_019285099.1.
- H+ + Malonyl-[acyl-carrier protein] → Acetyl-ACP + CO2 in the cytosol. Malonyl-ACP decarboxylase (EC 4.1.1.87), encoded by WP_019285099.1.
- 3-Oxododecanoyl-CoA + CoA → Acetyl-CoA + Decanoyl-CoA (n-C10:0CoA) in the cytosol. Acetyl-CoA C-acyltransferase (decanoyl-CoA) (r) (EC 2.3.1.9), encoded by WP_029211489.1.
- 3-Oxododecanoyl-CoA + H+ + NADH ⇌ (S)-3-Hydroxydodecanoyl-CoA + NAD+ in the cytosol. 3-hydroxyacyl-CoA dehydrogenase (3-oxododecanoyl-CoA) (EC 1.1.1.35), encoded by WP_029210040.1 or WP_029210662.1 or WP_029211686.1.
- (S)-3-Hydroxydodecanoyl-CoA + NAD+ → 3-Oxododecanoyl-CoA + H+ + NADH in the cytosol. 3-hydroxyacyl-CoA dehydrogenase (3-oxododecanoyl-CoA) (EC 1.1.1.35), encoded by WP_029210040.1 or WP_029212463.1.
- 3-Oxooctadecanoyl-CoA + H+ + NADH ⇌ (S)-3-Hydroxyoctadecanoyl-CoA + NAD+ in the cytosol. 3-hydroxyacyl-CoA dehydrogenase (3-oxooctadecanoyl-CoA), peroxisomal (EC 1.1.1.35), encoded by WP_029210040.1 or WP_029210662.1 or WP_029211686.1.
- (S)-3-Hydroxyoctadecanoyl-CoA + NAD+ → 3-Oxooctadecanoyl-CoA + H+ + NADH in the cytosol. 3-hydroxyacyl-CoA dehydrogenase (3-oxooctadecanoyl-CoA) (EC 1.1.1.35), encoded by WP_029210040.1.

Genes: WP_029211489.1, WP_029212237.1, WP_029212533.1, WP_019285487.1, WP_029210727.1, WP_084412940.1, WP_029210105.1, WP_029210369.1, WP_029211338.1, WP_029212464.1, WP_019285099.1, WP_019284666.1, WP_019285489.1, WP_029210040.1, WP_029211684.1, WP_029211728.1, WP_029211824.1, WP_084412403.1, WP_084412411.1, WP_029210724.1, WP_029210662.1, WP_029211686.1, WP_029212463.1, WP_029212728.1, WP_029212726.1